Selenocysteinyl-tRNA(Sec) biosynthesis in Pseudoalteromonas piscicida

Class: Aminoacyl-tRNA biosynthesis. Proteins placed by automatic annotation (unreviewed entries).

Sub-pathway: L-seryl-tRNA(Sec) from L-serine and tRNA(Sec)
Step 1 of 1: serine--tRNA ligase (EC 6.1.1.11). Genes: serS (CEX98_07625, A0A2A5JSR7)
  tRNA(Ser) + L-serine + ATP = L-seryl-tRNA(Ser) + AMP + diphosphate + H(+) [RHEA:12292]
  tRNA(Sec) + L-serine + ATP = L-seryl-tRNA(Sec) + AMP + diphosphate + H(+) [RHEA:42580]
